Thiamine diphosphate biosynthesis in Methylomonas denitrificans

Class: Cofactor biosynthesis. Proteins placed by automatic annotation (unreviewed entries).

Sub-pathway: thiamine phosphate from 4-amino-2-methyl-5-diphosphomethylpyrimidine and 4-methyl-5-(2-phosphoethyl)-thiazole
Step 1 of 1: thiamine phosphate synthase (EC 2.5.1.3). Genes: thiE (JT25_017530, A0A126T917)
  2-(2-carboxy-4-methylthiazol-5-yl)ethyl phosphate + 4-amino-2-methyl-5-(diphosphooxymethyl)pyrimidine + 2 H(+) = thiamine phosphate + CO2 + diphosphate [RHEA:47848]
  4-methyl-5-(2-phosphooxyethyl)-thiazole + 4-amino-2-methyl-5-(diphosphooxymethyl)pyrimidine + H(+) = thiamine phosphate + diphosphate [RHEA:22328]
  2-[(2R,5Z)-2-carboxy-4-methylthiazol-5(2H)-ylidene]ethyl phosphate + 4-amino-2-methyl-5-(diphosphooxymethyl)pyrimidine + 2 H(+) = thiamine phosphate + CO2 + diphosphate [RHEA:47844]

Sub-pathway: thiamine diphosphate from thiamine phosphate
Step 1 of 1: thiamine-phosphate kinase (EC 2.7.4.16). Genes: thiL (JT25_020805, A0A140E671)
  thiamine phosphate + ATP = thiamine diphosphate + ADP [RHEA:15913]

Not placed at a step:
Member: phosphomethylpyrimidine synthase (EC 4.1.99.17). Genes: thiC (JT25_007435, A0A126T2M0)
  5-amino-1-(5-phospho-beta-D-ribosyl)imidazole + S-adenosyl-L-methionine = 4-amino-2-methyl-5-(phosphooxymethyl)pyrimidine + CO + 5'-deoxyadenosine + formate + L-methionine + 3 H(+) [RHEA:24840]
Member: thiazole synthase (EC 2.8.1.10). Genes: thiG (JT25_009315, A0A126T3M8)
  [ThiS sulfur-carrier protein]-C-terminal-Gly-aminoethanethioate + 2-iminoacetate + 1-deoxy-D-xylulose 5-phosphate = [ThiS sulfur-carrier protein]-C-terminal Gly-Gly + 2-[(2R,5Z)-2-carboxy-4-methylthiazol-5(2H)-ylidene]ethyl phosphate + 2 H2O + H(+) [RHEA:26297]
Other members. Genes: JT25_017535 (A0A126T848)
